# Chromatin organisation > post-translational histone modification > histone lysine methylation > class-I histone methyltransferase activities > PRC2 histone methylation complex > associated protein factors > PRC2-recruiting factor (TRB)

Organism: Beta vulgaris
Source: MapMan bin assignment (PLAZA 5.0)

Genes assigned to this bin (2):
- EL10Ac3g06955
- EL10Ac7g17237

Identifier: 12.3.3.2.1.2.1
Parent bin: Chromatin organisation > post-translational histone modification > histone lysine methylation > class-I histone methyltransferase activities > PRC2 histone methylation complex > associated protein factors
